Ubiquinone biosynthesis in Ooceraea biroi

Class: Cofactor biosynthesis. Proteins placed by automatic annotation (unreviewed entries).

Member: 2-methoxy-6-polyprenyl-1,4-benzoquinol methylase (EC 2.1.1.201). Genes: coq5 (X777_11851, A0A026W0A9)
  a 2-methoxy-6-(all-trans-polyprenyl)benzene-1,4-diol + S-adenosyl-L-methionine = a 5-methoxy-2-methyl-3-(all-trans-polyprenyl)benzene-1,4-diol + S-adenosyl-L-homocysteine + H(+) [RHEA:28286]
Member: 3-demethylubiquinol 3-O-methyltransferase (EC 2.1.1.64); polyprenyldihydroxybenzoate methyltransferase (EC 2.1.1.114). Genes: coq3 (X777_13656, A0A026VXQ4), coq3 (X777_13659, A0A026VYR1), coq3 (X777_06921, A0A026WC62), coq3 (X777_06920, A0A026WF68)
  a 3-demethylubiquinol + S-adenosyl-L-methionine = a ubiquinol + S-adenosyl-L-homocysteine + H(+) [RHEA:44380]
  a 3-demethylubiquinone + S-adenosyl-L-methionine = a ubiquinone + S-adenosyl-L-homocysteine [RHEA:81215]
  a 3,4-dihydroxy-5-(all-trans-polyprenyl)benzoate + S-adenosyl-L-methionine = a 4-hydroxy-3-methoxy-5-(all-trans-polyprenyl)benzoate + S-adenosyl-L-homocysteine + H(+) [RHEA:44452]
Member: 4-hydroxybenzoate polyprenyltransferase (EC 2.5.1.39). Genes: coq2 (X777_15722, A0A026WTU8)
  an all-trans-polyprenyl diphosphate + 4-hydroxybenzoate = a 4-hydroxy-3-(all-trans-polyprenyl)benzoate + diphosphate [RHEA:44504]
  all-trans-decaprenyl diphosphate + 4-hydroxybenzoate = 4-hydroxy-3-(all-trans-decaprenyl)benzoate + diphosphate [RHEA:44564]
  all-trans-nonaprenyl diphosphate + 4-hydroxybenzoate = 4-hydroxy-3-(all-trans-nonaprenyl)benzoate + diphosphate [RHEA:17709]
Member: 3-demethoxyubiquinol 3-hydroxylase (EC 1.14.99.60). Genes: coq7 (X777_16752, A0A026VTK9)
  a 5-methoxy-2-methyl-3-(all-trans-polyprenyl)benzene-1,4-diol + AH2 + O2 = a 3-demethylubiquinol + A + H2O [RHEA:50908]
Member: 4-hydroxy-3-methoxy-5-polyprenylbenzoate decarboxylase (EC 4.1.1.130). Genes: X777_00622 (A0A026X4C6)
  a 4-hydroxy-3-methoxy-5-(all-trans-polyprenyl)benzoate + H(+) = a 2-methoxy-6-(all-trans-polyprenyl)phenol + CO2 [RHEA:81179]
Other members. Genes: X777_04073 (A0A026WJ88)
